Organism: Corythaixoides concolor. Proteins placed by automatic annotation (unreviewed entries).

Member: adrenodoxin-NADP(+) reductase (EC 1.18.1.6). Genes: Fdxr (CORCON_R13598, A0A7L0EYM4)
  2 reduced [adrenodoxin] + NADP(+) + H(+) = 2 oxidized [adrenodoxin] + NADPH [RHEA:42312]
Member: galactosylceramidase (EC 3.2.1.46); glucosylceramidase (EC 3.2.1.45). Genes: Gba_0 (CORCON_R03448, A0A7L0FVU9)
  beta-D-glucosyl-N-(9Z-octadecenoyl)-sphing-4E-enine + cholesterol = N-(9Z-octadecenoyl)-sphing-4-enine + cholesteryl 3-beta-D-glucoside [RHEA:58324]
  cholesteryl 3-beta-D-glucoside + H2O = cholesterol + D-glucose [RHEA:11956]
  a beta-D-glucosyl-(1<->1')-N-acylsphing-4-enine + cholesterol = cholesteryl 3-beta-D-glucoside + an N-acylsphing-4-enine [RHEA:58264]
  a beta-D-galactosyl-(1<->1')-N-acylsphing-4-enine + H2O = D-galactose + an N-acylsphing-4-enine [RHEA:14297]
  a beta-D-glucosyl-(1<->1')-N-acylsphing-4-enine + H2O = an N-acylsphing-4-enine + D-glucose [RHEA:13269]
  1-(beta-D-galactosyl)-N-dodecanoylsphing-4-enine + cholesterol = cholesteryl 3-beta-D-galactoside + N-dodecanoylsphing-4-enine [RHEA:70255]
  a beta-D-galactosyl-(1<->1')-N-acylsphing-4-enine + cholesterol = cholesteryl 3-beta-D-galactoside + an N-acylsphing-4-enine [RHEA:70235]
  beta-D-xylosyl-(1<->1')-N-(9Z-octadecenoyl)-sphing-4-enine + cholesterol = cholesteryl 3-beta-D-xyloside + N-(9Z-octadecenoyl)-sphing-4-enine [RHEA:70251]
  beta-D-glucosyl-(1<->1)-N-octadecanoylsphing-4-enine + cholesterol = cholesteryl 3-beta-D-glucoside + N-octadecanoylsphing-4-enine [RHEA:70311]
  beta-D-glucosyl-N-dodecanoylsphing-4-enine + cholesterol = N-dodecanoylsphing-4-enine + cholesteryl 3-beta-D-glucoside [RHEA:70307]
  a beta-D-xylosyl-(1<->1')-N-acylsphing-4-enine + cholesterol = cholesteryl 3-beta-D-xyloside + an N-acylsphing-4-enine [RHEA:70239]
  beta-D-glucosyl-N-octanoylsphing-4E-enine + cholesterol = N-octanoylsphing-4-enine + cholesteryl 3-beta-D-glucoside [RHEA:70303]
  beta-D-glucosyl-(1<->1')-N-(15Z-tetracosenoyl)-sphing-4-enine + cholesterol = N-(15Z-tetracosenoyl)-sphing-4-enine + cholesteryl 3-beta-D-glucoside [RHEA:70315]
Member: glucosylceramidase (EC 3.2.1.45); galactosylceramidase (EC 3.2.1.46). Genes: Gba_2 (CORCON_R03451, A0A7L0FWD7)
  beta-D-glucosyl-N-(9Z-octadecenoyl)-sphing-4E-enine + cholesterol = N-(9Z-octadecenoyl)-sphing-4-enine + cholesteryl 3-beta-D-glucoside [RHEA:58324]
  1-(beta-D-galactosyl)-N-dodecanoylsphing-4-enine + cholesterol = cholesteryl 3-beta-D-galactoside + N-dodecanoylsphing-4-enine [RHEA:70255]
  a beta-D-galactosyl-(1<->1')-N-acylsphing-4-enine + cholesterol = cholesteryl 3-beta-D-galactoside + an N-acylsphing-4-enine [RHEA:70235]
  a beta-D-glucosyl-(1<->1')-N-acylsphing-4-enine + cholesterol = cholesteryl 3-beta-D-glucoside + an N-acylsphing-4-enine [RHEA:58264]
  cholesteryl 3-beta-D-glucoside + H2O = cholesterol + D-glucose [RHEA:11956]
  a beta-D-glucosyl-(1<->1')-N-acylsphing-4-enine + H2O = an N-acylsphing-4-enine + D-glucose [RHEA:13269]
  a beta-D-galactosyl-(1<->1')-N-acylsphing-4-enine + H2O = D-galactose + an N-acylsphing-4-enine [RHEA:14297]
  beta-D-glucosyl-N-octanoylsphing-4E-enine + cholesterol = N-octanoylsphing-4-enine + cholesteryl 3-beta-D-glucoside [RHEA:70303]
  beta-D-glucosyl-(1<->1')-N-(15Z-tetracosenoyl)-sphing-4-enine + cholesterol = N-(15Z-tetracosenoyl)-sphing-4-enine + cholesteryl 3-beta-D-glucoside [RHEA:70315]
  beta-D-glucosyl-(1<->1)-N-octadecanoylsphing-4-enine + cholesterol = cholesteryl 3-beta-D-glucoside + N-octadecanoylsphing-4-enine [RHEA:70311]
  beta-D-xylosyl-(1<->1')-N-(9Z-octadecenoyl)-sphing-4-enine + cholesterol = cholesteryl 3-beta-D-xyloside + N-(9Z-octadecenoyl)-sphing-4-enine [RHEA:70251]
  a beta-D-xylosyl-(1<->1')-N-acylsphing-4-enine + cholesterol = cholesteryl 3-beta-D-xyloside + an N-acylsphing-4-enine [RHEA:70239]
  beta-D-glucosyl-N-dodecanoylsphing-4-enine + cholesterol = N-dodecanoylsphing-4-enine + cholesteryl 3-beta-D-glucoside [RHEA:70307]
Member: glucosylceramidase (EC 3.2.1.45); galactosylceramidase (EC 3.2.1.46). Genes: Gba_3 (CORCON_R01186, A0A7L0G0A0)
  a beta-D-galactosyl-(1<->1')-N-acylsphing-4-enine + cholesterol = cholesteryl 3-beta-D-galactoside + an N-acylsphing-4-enine [RHEA:70235]
  a beta-D-glucosyl-(1<->1')-N-acylsphing-4-enine + cholesterol = cholesteryl 3-beta-D-glucoside + an N-acylsphing-4-enine [RHEA:58264]
  cholesteryl 3-beta-D-glucoside + H2O = cholesterol + D-glucose [RHEA:11956]
  beta-D-glucosyl-N-(9Z-octadecenoyl)-sphing-4E-enine + cholesterol = N-(9Z-octadecenoyl)-sphing-4-enine + cholesteryl 3-beta-D-glucoside [RHEA:58324]
  1-(beta-D-galactosyl)-N-dodecanoylsphing-4-enine + cholesterol = cholesteryl 3-beta-D-galactoside + N-dodecanoylsphing-4-enine [RHEA:70255]
  a beta-D-glucosyl-(1<->1')-N-acylsphing-4-enine + H2O = an N-acylsphing-4-enine + D-glucose [RHEA:13269]
  a beta-D-galactosyl-(1<->1')-N-acylsphing-4-enine + H2O = D-galactose + an N-acylsphing-4-enine [RHEA:14297]
  beta-D-xylosyl-(1<->1')-N-(9Z-octadecenoyl)-sphing-4-enine + cholesterol = cholesteryl 3-beta-D-xyloside + N-(9Z-octadecenoyl)-sphing-4-enine [RHEA:70251]
  beta-D-glucosyl-(1<->1)-N-octadecanoylsphing-4-enine + cholesterol = cholesteryl 3-beta-D-glucoside + N-octadecanoylsphing-4-enine [RHEA:70311]
  beta-D-glucosyl-N-dodecanoylsphing-4-enine + cholesterol = N-dodecanoylsphing-4-enine + cholesteryl 3-beta-D-glucoside [RHEA:70307]
  beta-D-glucosyl-N-octanoylsphing-4E-enine + cholesterol = N-octanoylsphing-4-enine + cholesteryl 3-beta-D-glucoside [RHEA:70303]
  beta-D-glucosyl-(1<->1')-N-(15Z-tetracosenoyl)-sphing-4-enine + cholesterol = N-(15Z-tetracosenoyl)-sphing-4-enine + cholesteryl 3-beta-D-glucoside [RHEA:70315]
  a beta-D-xylosyl-(1<->1')-N-acylsphing-4-enine + cholesterol = cholesteryl 3-beta-D-xyloside + an N-acylsphing-4-enine [RHEA:70239]
Member: galactosylceramidase (EC 3.2.1.46); glucosylceramidase (EC 3.2.1.45). Genes: Gba_1 (CORCON_R03449, A0A7L0FY74)
  a beta-D-galactosyl-(1<->1')-N-acylsphing-4-enine + cholesterol = cholesteryl 3-beta-D-galactoside + an N-acylsphing-4-enine [RHEA:70235]
  beta-D-glucosyl-N-(9Z-octadecenoyl)-sphing-4E-enine + cholesterol = N-(9Z-octadecenoyl)-sphing-4-enine + cholesteryl 3-beta-D-glucoside [RHEA:58324]
  1-(beta-D-galactosyl)-N-dodecanoylsphing-4-enine + cholesterol = cholesteryl 3-beta-D-galactoside + N-dodecanoylsphing-4-enine [RHEA:70255]
  a beta-D-galactosyl-(1<->1')-N-acylsphing-4-enine + H2O = D-galactose + an N-acylsphing-4-enine [RHEA:14297]
  a beta-D-glucosyl-(1<->1')-N-acylsphing-4-enine + cholesterol = cholesteryl 3-beta-D-glucoside + an N-acylsphing-4-enine [RHEA:58264]
  a beta-D-glucosyl-(1<->1')-N-acylsphing-4-enine + H2O = an N-acylsphing-4-enine + D-glucose [RHEA:13269]
  cholesteryl 3-beta-D-glucoside + H2O = cholesterol + D-glucose [RHEA:11956]
  beta-D-glucosyl-(1<->1)-N-octadecanoylsphing-4-enine + cholesterol = cholesteryl 3-beta-D-glucoside + N-octadecanoylsphing-4-enine [RHEA:70311]
  beta-D-xylosyl-(1<->1')-N-(9Z-octadecenoyl)-sphing-4-enine + cholesterol = cholesteryl 3-beta-D-xyloside + N-(9Z-octadecenoyl)-sphing-4-enine [RHEA:70251]
  beta-D-glucosyl-N-octanoylsphing-4E-enine + cholesterol = N-octanoylsphing-4-enine + cholesteryl 3-beta-D-glucoside [RHEA:70303]
  beta-D-glucosyl-(1<->1')-N-(15Z-tetracosenoyl)-sphing-4-enine + cholesterol = N-(15Z-tetracosenoyl)-sphing-4-enine + cholesteryl 3-beta-D-glucoside [RHEA:70315]
  a beta-D-xylosyl-(1<->1')-N-acylsphing-4-enine + cholesterol = cholesteryl 3-beta-D-xyloside + an N-acylsphing-4-enine [RHEA:70239]
  beta-D-glucosyl-N-dodecanoylsphing-4-enine + cholesterol = N-dodecanoylsphing-4-enine + cholesteryl 3-beta-D-glucoside [RHEA:70307]
Other members. Genes: Star_0 (CORCON_R04460, A0A7L0F0F3), Star_1 (CORCON_R12599, A0A7L0FHX3)

Pathway: cholesterol metabolism (steroid metabolism) in Corythaixoides concolor.
